Organism: Cenchrus purpureus
Source: MapMan bin assignment (PLAZA 5.0)

Genes assigned to this bin (2):
- GWHGAORA015193
- GWHGAORA058177

MapMan bin: Coenzyme metabolism > pyridoxalphosphate biosynthesis > pyridoxal 5'-phosphate synthase complex > glutaminase component
Identifier: 7.7.1.2
Parent bin: Coenzyme metabolism > pyridoxalphosphate biosynthesis > pyridoxal 5'-phosphate synthase complex
